Nutrient uptake > nitrogen assimilation > aspartate aminotransferase
Ceratophyllum demersum, MapMan bin assignment (PLAZA 5.0)

Identifier: 25.1.6
Parent bin: Nutrient uptake > nitrogen assimilation

Genes assigned to this bin (4):
- CDE02G2958
- CDE04G0340
- CDE08G0331
- CDE12G0413
